FMN biosynthesis in Actinomadura montaniterrae

Class: Cofactor biosynthesis. Proteins placed by automatic annotation (unreviewed entries).

Sub-pathway: FMN from riboflavin (ATP route)
Step 1 of 1: riboflavin kinase (EC 2.7.1.26); FAD synthase (EC 2.7.7.2). Genes: F9B16_41850 (A0A6L3VJS1)
  riboflavin + ATP = FMN + ADP + H(+) [RHEA:14357]
  FMN + ATP + H(+) = FAD + diphosphate [RHEA:17237]
